Purine and Pyrimidine Biosynthesis in Streptoalloteichus hindustanus DSM 44523
Subsystem of EMBL GEMs Streptoalloteichus hindustanus DSM 44523, a genome-scale metabolic model of Streptoalloteichus hindustanus DSM 44523. It holds 20 reactions and 25 genes.
The model file names no subsystems; reactions are grouped by the subsystem or pathway that their identifiers have in BiGG, VMH, KEGG or MetaCyc, so a group may be only a fragment of its pathway.

- L-Aspartate + GTP + IMP → N6-(1,2-Dicarboxyethyl)-AMP + GDP + 2 H+ + Phosphate in the cytosol. Adenylosuccinate synthase (EC 6.3.4.4), encoded by WP_073479570.1.
- N6-(1,2-Dicarboxyethyl)-AMP ⇌ AMP + Fumarate in the cytosol. Adenylsuccinate lyase (EC 4.3.2.2), encoded by WP_073480188.1.
- (S)-2-[5-Amino-1-(5-phospho-D-ribosyl)imidazole-4-carboxamido]succinate ⇌ 5-Amino-1-(5-Phospho-D-ribosyl)imidazole-4-carboxamide + Fumarate in the cytosol. Adenylosuccinate lyase (EC 4.3.2.2), encoded by WP_073480188.1.
- 10-Formyltetrahydrofolate + 5-Amino-1-(5-Phospho-D-ribosyl)imidazole-4-carboxamide ⇌ 5-Formamido-1-(5-phospho-D-ribosyl)imidazole-4-carboxamide + 5,6,7,8-Tetrahydrofolate in the cytosol. Phosphoribosylaminoimidazolecarboxamide formyltransferase (EC 2.1.2.3), encoded by WP_073488015.1.
- H2O + IMP ⇌ 5-Formamido-1-(5-phospho-D-ribosyl)imidazole-4-carboxamide in the cytosol. IMP cyclohydrolase (EC 3.5.4.10), encoded by WP_073488015.1.
- 10-Formyltetrahydrofolate + N1-(5-Phospho-D-ribosyl)glycinamide ⇌ N2-Formyl-N1-(5-phospho-D-ribosyl)glycinamide + H+ + 5,6,7,8-Tetrahydrofolate in the cytosol. Phosphoribosylglycinamide formyltransferase (EC 2.1.2.2), no gene assigned.
- ATP + N2-Formyl-N1-(5-phospho-D-ribosyl)glycinamide + L-Glutamine + H2O → ADP + 2-(Formamido)-N1-(5-phospho-D-ribosyl)acetamidine + L-Glutamate + H+ + Phosphate in the cytosol. Phosphoribosylformylglycinamidine synthase (EC 6.3.5.3), encoded by WP_073479539.1 and WP_073479540.1.
- ATP + 2-(Formamido)-N1-(5-phospho-D-ribosyl)acetamidine → ADP + 5-amino-1-(5-phospho-D-ribosyl)imidazole + 2 H+ + Phosphate in the cytosol. Phosphoribosylaminoimidazole synthase (EC 6.3.3.1), encoded by WP_073480183.1.
- L-Aspartate + Carbamoyl phosphate → N-Carbamoyl-L-aspartate + H+ + Phosphate in the cytosol. Aspartate carbamoyltransferase (EC 2.1.3.2), encoded by WP_073480451.1.
- (S)-Dihydroorotate + H2O ⇌ N-Carbamoyl-L-aspartate + H+ in the cytosol. Dihydroorotase (EC 3.5.2.3), encoded by WP_073480452.1.
- ATP + L-Glutamine + H2O + UTP → ADP + CTP + L-Glutamate + 2 H+ + Phosphate in the cytosol. CTP synthase (glutamine) (EC 6.3.4.2), encoded by WP_083960216.1.
- (S)-Dihydroorotate + O2 → Hydrogen peroxide + Orotate in the cytosol. Dihydoorotic acid dehydrogenase  irreversible (EC 1.3.99.11), no gene assigned.
- Orotidine 5'-phosphate + Diphosphate ⇌ Orotate + 5-Phospho-alpha-D-ribose 1-diphosphate in the cytosol. Orotate phosphoribosyltransferase (EC 2.4.2.10), encoded by WP_073479598.1.
- L-Glutamine + H2O + 5-Phospho-alpha-D-ribose 1-diphosphate → L-Glutamate + Diphosphate + 5-Phospho-beta-D-ribosylamine in the cytosol. Glutamine phosphoribosyldiphosphate amidotransferase (EC 2.4.2.14), encoded by WP_073481430.1 or WP_083959230.1.
- ATP + Glycine + 5-Phospho-beta-D-ribosylamine ⇌ ADP + N1-(5-Phospho-D-ribosyl)glycinamide + H+ + Phosphate in the cytosol. Phosphoribosylglycinamide synthase (EC 6.3.4.13), encoded by WP_073479564.1 or WP_073488886.1.
- H2O + IMP + NAD+ → H+ + NADH + Xanthosine 5'-phosphate in the cytosol. IMP dehydrogenase (EC 1.1.1.205), encoded by WP_073480764.1 or WP_073482680.1 or WP_073483707.1 or WP_083959805.1 or (WP_073479276.1 and WP_073479277.1 and WP_073486917.1).
- ATP + Ammonium + Xanthosine 5'-phosphate → AMP + GMP + 2 H+ + Diphosphate in the cytosol. GMP synthase (EC 6.3.5.2), encoded by WP_073482469.1.
- ATP + L-Glutamine + H2O + Xanthosine 5'-phosphate → AMP + L-Glutamate + GMP + 2 H+ + Diphosphate in the cytosol. GMP synthase (EC 6.3.5.2), encoded by WP_073479272.1 or WP_073482469.1.
- H+ + Orotidine 5'-phosphate → CO2 + UMP in the cytosol. Orotidine-5'-phosphate decarboxylase (EC 4.1.1.23), encoded by WP_073480933.1.
- 5-amino-1-(5-phospho-D-ribosyl)imidazole-4-carboxylate + L-Aspartate + ATP → (S)-2-[5-Amino-1-(5-phospho-D-ribosyl)imidazole-4-carboxamido]succinate + ADP + H+ + Phosphate in the cytosol. Phosphoribosylaminoimidazolesuccinocarboxamide synthase (EC 6.3.2.6), encoded by WP_073479545.1.